One subsystem of Gut microbiome atlas model msp_1020, a genome-scale metabolic model of unclassified Lachnospiraceae (metagenomic species pangenome msp_1020): 9 reactions.
The model file names no subsystems; reactions are grouped by the subsystem or pathway that their identifiers have in BiGG, VMH, KEGG or MetaCyc, so a group may be only a fragment of its pathway.

- ATP + PRPP -> PPi + Phosphoribosyl-ATP in the cytosol. 1-(5-Phospho-D-ribosyl)-ATP:pyrophosphate phosphoribosyl-transferase (EC 2.4.2.17), no gene assigned.
- H2O + Phosphoribosyl-ATP -> PPi + Phosphoribosyl-AMP in the cytosol. Phosphoribosyl-ATP pyrophosphohydrolase (EC 3.6.1.31), no gene assigned.
- H2O + Phosphoribosyl-AMP <-> phosphoribosylformiminoaicar-phosphate in the cytosol. 1-(5-phospho-D-ribosyl)-AMP 1,6-hydrolase (EC 3.5.4.19), no gene assigned.
- phosphoribosylformiminoaicar-phosphate <-> phosphoribulosylformimino-AICAR-phosphate in the cytosol. N-(5'-Phospho-D-ribosylformimino)-5-amino-1- (EC 5.3.1.16), no gene assigned.
- L-Glutamine + phosphoribulosylformimino-AICAR-phosphate -> L-Glutamate + H+ + D-erythro-imidazol-glycerol-phosphate + AICAR in the cytosol. Imidazole-glycerol-3-phosphate synthase (EC 2.4.2.-, 4.1.3.-, 4.3.2.10), no gene assigned.
- 2-Oxoglutarate + L-histidinol-phosphate <-> L-Glutamate + imidazole acetol-phosphate in the cytosol. 5-Amino-2-oxopentanoate:2-oxoglutarate aminotransferase (EC 2.6.1.9), no gene assigned.
- D-erythro-imidazol-glycerol-phosphate -> H2O + imidazole acetol-phosphate in the cytosol. D-erythro-1-(Imidazol-4-yl)glycerol 3-phosphate hydro-lyase (EC 4.2.1.19), no gene assigned.
- H2O + L-histidinol-phosphate -> Phosphate + H+ + L-Histidinol in the cytosol. L-Histidinol-phosphate phosphohydrolase (EC 3.1.3.15), no gene assigned.
- H2O + NAD + Imidazole acetaldehyde -> NADH + 2 H+ + 4-Imidazoleacetate in the cytosol. Imidazole acetaldehyde:NAD+ oxidoreductase (EC 1.2.1.3), no gene assigned.

Subsystem: Histidine metabolism